Pathway: Homologous recombination - Alosa sapidissima (American shad)
KEGG pathway asad03440
Organism: Alosa sapidissima (American shad) (Eukaryotes > Animals > Fishes > other Teleostei)
Genes are placed on KEGG's reference pathway by orthology. The organism may not use every step.
Class: Genetic Information Processing > Replication and repair

Homologous recombination (HR) is essential for the accurate repair of DNA double-strand breaks (DSBs), potentially lethal lesions. HR takes place in the late S-G2 phase of the cell cycle and involves the generation of a single-stranded region of DNA, followed by strand invasion, formation of a Holliday junction, DNA synthesis using the intact strand as a template, branch migration and resolution. It is investigated that RecA/Rad51 family proteins play a central role. The breast cancer susceptibility protein Brca2 and the RecQ helicase BLM (Bloom syndrome mutated) are tumor suppressors that maintain genome integrity, at least in part, through HR.

Interactions and regulation (reference wiring, genes placed by orthology)
- Key: -> activation, -| inhibition, => induced expression, =| repressed expression, --- binding, -+- dissociation, ..> indirect effect, -/- lost interaction, ... state change.
- rad50 --- mre11a
- rad50 is linked to nbn (relation type not given)
- babam1 --- babam2; brcc3
- brca2 --- sem1

Genes
- 121684989: polyribonucleotide nucleotidyltransferase 1, mitochondrial [K00962; EC 2.7.7.8]
- cdk1 (121684765): (RefSeq) cyclin-dependent kinase 1 [K02087; EC 2.7.11.22, 2.7.11.23]
- cdk2 (121707040): (RefSeq) cyclin-dependent kinase 2 isoform X1 [K02206; EC 2.7.11.22]
- mcm5 (121706168): (RefSeq) DNA replication licensing factor MCM5 [K02209; EC 5.6.2.3]
- mcm7 (121682087): (RefSeq) DNA replication licensing factor MCM7 [K02210; EC 5.6.2.3]
- mcm4 (121720494): (RefSeq) DNA replication licensing factor MCM4 [K02212; EC 5.6.2.3]
- chek1 (121708582): (RefSeq) serine\/threonine-protein kinase Chk1 [K02216; EC 2.7.11.1]
- pold1 (121704595): (RefSeq) DNA polymerase delta catalytic subunit isoform X1 [K02327; EC 2.7.7.7]
- pold2 (121714693): DNA polymerase delta subunit 2 [K02328]
- mcm2 (121707174): (RefSeq) DNA replication licensing factor MCM2 [K02540; EC 5.6.2.3]
- mcm3 (121712023): (RefSeq) DNA replication licensing factor MCM3 [K02541; EC 5.6.2.3]
- mcm3l (121724801): (RefSeq) MCM3 minichromosome maintenance deficient 3 (S. cerevisiae), like isoform X1 [K02541; EC 5.6.2.3]
- mcm6l (121677664): (RefSeq) MCM6 minichromosome maintenance deficient 6, like [K02542; EC 5.6.2.3]
- mcm6 (121697065): (RefSeq) DNA replication licensing factor MCM6 [K02542; EC 5.6.2.3]
- rad1 (121679750): (RefSeq) cell cycle checkpoint protein RAD1 [K02830; EC 3.1.11.2]
- ssbp1 (121696948): single-strand DNA-binding protein [K03111]
- top3a (121704608): (RefSeq) DNA topoisomerase 3-alpha isoform X1 [K03165; EC 5.6.2.1]
- top3b (121715904): (RefSeq) DNA topoisomerase 3-beta-1 isoform X1 [K03165; EC 5.6.2.1]
- pold3 (121693587): DNA polymerase delta subunit 3 [K03504]
- pold4 (121718179): DNA polymerase delta subunit 4 [K03505]
- 121690445: tumor protein p53 [K04451]
- tp53 (121708744): tumor protein p53 [K04451]
- rad51 (121712226): DNA repair protein RAD51 [K04482]
- atm (121683636): (RefSeq) serine-protein kinase ATM isoform X1 [K04728; EC 2.7.11.1]
- atr (121723518): (RefSeq) serine\/threonine-protein kinase ATR isoform X1 [K06640; EC 2.7.11.1]
- chek2 (121715458): (RefSeq) serine\/threonine-protein kinase Chk2 [K06641; EC 2.7.11.1]
- rad17 (121715879): cell cycle checkpoint protein [K06662]
- rpa1 (121683811): replication factor A1 [K07466]
- mlh1 (121685664): DNA mismatch repair protein MLH1 [K08734]
- msh6 (121685327): DNA mismatch repair protein MSH6 [K08737]
- brca2 (121683364): breast cancer 2 susceptibility protein [K08775]
- mus81 (121690430): crossover junction endonuclease MUS81 [K08991; EC 3.1.22.-]
- ube2nb (121697550): (RefSeq) ubiquitin-conjugating enzyme E2Nb [K10580; EC 2.3.2.23]
- ube2na (121723561): (RefSeq) ubiquitin-conjugating enzyme E2Na [K10580; EC 2.3.2.23]
- herc2 (121677993): (RefSeq) LOW QUALITY PROTEIN: E3 ubiquitin-protein ligase HERC2 [K10595; EC 2.3.2.26]
- rad18 (121706913): (RefSeq) E3 ubiquitin-protein ligase RAD18 isoform X1 [K10627; EC 2.3.2.27]
- rnf8 (121711768): (RefSeq) E3 ubiquitin-protein ligase rnf8 isoform X1 [K10667; EC 2.3.2.27]
- bard1 (121702918): BRCA1-associated RING domain protein 1 [K10683]
- 121706388: ubiquitin-conjugating enzyme E2 variant [K10704]
- ube2v2 (121720368): ubiquitin-conjugating enzyme E2 variant [K10704]
- topbp1 (121688148): topoisomerase (DNA) II binding protein 1 [K10728]
- recql4 (121695801): (RefSeq) ATP-dependent DNA helicase Q4 isoform X1 [K10730; EC 5.6.2.4]
- rpa3 (121695121): replication factor A3 [K10740]
- dna2 (121684988): (RefSeq) DNA replication ATP-dependent helicase\/nuclease DNA2 isoform X1 [K10742; EC 5.6.2.3, 3.1.-.-]
- lig1 (121693523): (RefSeq) DNA ligase 1 [K10747; EC 6.5.1.1, 6.5.1.6, 6.5.1.7]
- mre11a (121683728): double-strand break repair protein MRE11 [K10865]
- rad50 (121709633): DNA repair protein RAD50 [K10866; EC 3.6.-.-]
- nbn (121720532): nibrin [K10867]
- rad51b (121711616): RAD51-like protein 1 [K10869]
- rad51c (121708781): RAD51-like protein 2 [K10870]
- rad51d (121708600): RAD51-like protein 3 [K10871]
- rad54l (121677585): DNA repair and recombination protein RAD54 and RAD54-like protein [K10875; EC 5.6.2.-]
- rad54b (121720673): DNA repair and recombination protein RAD54B [K10877; EC 5.6.2.-]
- xrcc2 (121688125): DNA-repair protein XRCC2 [K10879]
- xrcc3 (121712239): DNA-repair protein XRCC3 [K10880]
- sem1 (121696105): 26 proteasome complex subunit DSS1 [K10881]
- fancm (121692673): fanconi anemia group M protein [K10896]
- wrn (121681056): (RefSeq) Werner syndrome ATP-dependent helicase homolog isoform X1 [K10900; EC 5.6.2.4]
- blm (121723737): (RefSeq) Bloom syndrome protein homolog isoform X1 [K10901; EC 5.6.2.4]
- hus1 (121687976): HUS1 checkpoint protein [K10903]
- 121688533: HUS1 checkpoint protein [K10903]
- 121707483: ATR interacting protein [K10905]
- rmi1 (121715916): RecQ-mediated genome instability protein 1 [K10990]
- rad9a (121694306): (RefSeq) cell cycle checkpoint control protein RAD9A [K10994; EC 3.1.11.2]
- rtel1 (121713241): (RefSeq) regulator of telomere elongation helicase 1 [K11136; EC 5.6.2.3]
- 121709613: histone H2AX [K11251]
- 121718656: histone H2A [K11251]
- 121719184: histone H2A-like [K11251]
- 121719201: histone H2A [K11251]
- 121719650: histone H2A-like [K11251]
- pds5b (121683366): sister chromatid cohesion protein PDS5 [K11267]
- pds5a (121715422): sister chromatid cohesion protein PDS5 [K11267]
- 121718351: histone H1-like [K11275]
- 121718640: histone H1-like [K11275]
- 121718645: histone H1-like [K11275]
- 121719180: histone H1-like [K11275]
- 121719619: histone H1-like isoform X1 [K11275]
- brcc3 (121693857): BRCA1/BRCA2-containing complex subunit 3 [K11864; EC 3.4.19.-]
- babam2 (121693465): BRCA1-A complex subunit BRE [K12173]
- pif1 (121705591): (RefSeq) ATP-dependent DNA helicase PIF1 isoform X1 [K15255; EC 5.6.2.3]
- gen1 (121711543): holliday junction resolvase GEN1/YEN1 [K15338; EC 3.1.-.-]
- rmi2 (121705400): RecQ-mediated genome instability protein 2 [K15365]
- pias4a (121678028): (RefSeq) E3 SUMO-protein ligase PIAS4-A [K16065; EC 2.3.2.27]
- pias4b (121716474): (RefSeq) E3 SUMO-protein ligase PIAS4b isoform X1 [K16065; EC 2.3.2.27]
- babam1 (121677596): BRISC and BRCA1-A complex member 1 [K20776]
- rnf168 (121684283): (RefSeq) E3 ubiquitin-protein ligase rnf168 [K20779; EC 2.3.2.31]
- tp53bp1 (121682434): tumor suppressor p53-binding protein 1 [K20915]
- nsmce2 (121720265): E3 SUMO-protein ligase NSE2 [K22756; EC 2.3.2.-]
- fignl1 (121685214): fidgetin-like protein 1 [K22766; EC 5.6.2.-]
- smc5 (121698866): structural maintenance of chromosomes protein 5 [K22803]
- spidr (121720451): DNA repair-scaffolding protein [K22806]
- nsmce1 (121706006): (RefSeq) non-structural maintenance of chromosomes element 1 homolog [K22817; EC 2.3.2.27]
- ndnl2 (121713184): non-structural maintenance of chromosomes element 3 [K22823]
- nsmce4a (121685439): non-structural maintenance of chromosomes element 4 [K22825]
